A KEGG organism pathway
Organism: Chryseobacterium carnipullorum (Prokaryotes > Bacteria > Bacteroidota > Chryseobacterium)
Genes are placed on KEGG's reference pathway by orthology. The organism may not use every step.

[Reaction sequence 1]
Step 1: alpha-D-Glucose => alpha-D-Glucose 6-phosphate. ATP + alpha-D-Glucose <=> ADP + alpha-D-Glucose 6-phosphate (R01786, EC 2.7.1.2). Catalysed by glucokinase: glk (EG346_19840), EG346_23955; glucokinase: EG346_07010.
Step 2: alpha-D-Glucose 6-phosphate <=> D-Fructose 6-phosphate (R13199, EC 5.3.1.9). Catalysed by glucose-6-phosphate isomerase: EG346_07745, EG346_19845.
Step 3: D-Fructose 6-phosphate => D-Fructose 1,6-bisphosphate. ATP + D-Fructose 6-phosphate <=> ADP + D-Fructose 1,6-bisphosphate (R00756, EC 2.7.1.11). Catalysed by 6-phosphofructokinase 1: pfkA (EG346_10430).
Step 4: D-Fructose 1,6-bisphosphate <=> Glycerone phosphate + D-Glyceraldehyde 3-phosphate (R01068, EC 4.1.2.13). Catalysed by fructose-bisphosphate aldolase, class II: EG346_06195; fructose-bisphosphate aldolase, class I: EG346_07260.
Step 5: Glycerone phosphate <=> D-Glyceraldehyde 3-phosphate. D-Glyceraldehyde 3-phosphate <=> Glycerone phosphate (R01015, EC 5.3.1.1). Catalysed by triosephosphate isomerase (TIM): EG346_23820.
Step 6: D-Glyceraldehyde 3-phosphate <=> 3-Phospho-D-glyceroyl phosphate. D-Glyceraldehyde 3-phosphate + Orthophosphate + NAD+ <=> 3-Phospho-D-glyceroyl phosphate + NADH + H+ (R01061, EC 1.2.1.12, 1.2.1.59). Catalysed by glyceraldehyde 3-phosphate dehydrogenase (phosphorylating): gap (EG346_10425); glyceraldehyde-3-phosphate dehydrogenase (NAD(P)+) (phosphorylating): EG346_07265. Alternatively: D-Glyceraldehyde 3-phosphate + Orthophosphate + NADP+ <=> 3-Phospho-D-glyceroyl phosphate + NADPH + H+ (R01063, EC 1.2.1.59). Catalysed by glyceraldehyde-3-phosphate dehydrogenase (NAD(P)+) (phosphorylating): EG346_07265.
Step 7: 3-Phospho-D-glyceroyl phosphate <=> 3-Phospho-D-glycerate. ATP + 3-Phospho-D-glycerate <=> ADP + 3-Phospho-D-glyceroyl phosphate (R01512, EC 2.7.2.3). Catalysed by phosphoglycerate kinase: EG346_06480.
Step 8: 3-Phospho-D-glycerate <=> 2-Phospho-D-glycerate. 2-Phospho-D-glycerate <=> 3-Phospho-D-glycerate (R01518, EC 5.4.2.12). Catalysed by 2,3-bisphosphoglycerate-independent phosphoglycerate mutase: EG346_20645.
Step 9: 2-Phospho-D-glycerate <=> Phosphoenolpyruvate. 2-Phospho-D-glycerate <=> Phosphoenolpyruvate + H2O (R00658, EC 4.2.1.11). Catalysed by enolase 1/2/3: EG346_03720.
Step 10: Phosphoenolpyruvate => Pyruvate. ATP + Pyruvate <=> ADP + Phosphoenolpyruvate (R00200, EC 2.7.1.40). Catalysed by pyruvate kinase: pyk (EG346_09360).

[Reaction sequence 2]
Step 1: Oxaloacetate => Phosphoenolpyruvate. ATP + Oxaloacetate <=> ADP + Phosphoenolpyruvate + CO2 (R00341, EC 4.1.1.49). Catalysed by phosphoenolpyruvate carboxykinase (ATP): pckA (EG346_04315).
Step 2: Phosphoenolpyruvate <=> 2-Phospho-D-glycerate. Reaction R00658 (EG346_03720), as in step 9 of reaction sequence 1.
Step 3: 2-Phospho-D-glycerate <=> 3-Phospho-D-glycerate. Reaction R01518 (EG346_20645), as in step 8 of reaction sequence 1.
Step 4: 3-Phospho-D-glycerate <=> 3-Phospho-D-glyceroyl phosphate. Reaction R01512 (EG346_06480), as in step 7 of reaction sequence 1.
Step 5: 3-Phospho-D-glyceroyl phosphate <=> D-Glyceraldehyde 3-phosphate. Reaction R01061 (gap, EG346_07265), as in step 6 of reaction sequence 1. Alternatively: Reaction R01063 (EG346_07265), as in step 6 of reaction sequence 1.
Step 6: D-Glyceraldehyde 3-phosphate <=> Glycerone phosphate. Reaction R01015 (EG346_23820), as in step 5 of reaction sequence 1.
Step 7: Glycerone phosphate + D-Glyceraldehyde 3-phosphate <=> D-Fructose 1,6-bisphosphate. Reaction R01068 (EG346_06195, EG346_07260), as in step 4 of reaction sequence 1.
Step 8: D-Fructose 1,6-bisphosphate => D-Fructose 6-phosphate. D-Fructose 1,6-bisphosphate + H2O <=> D-Fructose 6-phosphate + Orthophosphate (R00762, EC 3.1.3.11). Catalysed by fructose-1,6-bisphosphatase I: EG346_13270.

[Reaction sequence 3]
Step 1: Pyruvate + Thiamin diphosphate => 2-(alpha-Hydroxyethyl)thiamine diphosphate. Pyruvate + Thiamin diphosphate <=> 2-(alpha-Hydroxyethyl)thiamine diphosphate + CO2 (R00014, EC 1.2.4.1). Catalysed by pyruvate dehydrogenase E1 component subunit alpha: pdhA (EG346_20490); pyruvate dehydrogenase E1 component subunit beta: EG346_11320.
Step 2: 2-(alpha-Hydroxyethyl)thiamine diphosphate + Enzyme N6-(lipoyl)lysine <=> [Dihydrolipoyllysine-residue acetyltransferase] S-acetyldihydrolipoyllysine + Thiamin diphosphate (R03270, EC 1.2.4.1). Catalysed by pyruvate dehydrogenase E1 component subunit alpha: pdhA; pyruvate dehydrogenase E1 component subunit beta: EG346_11320.
Step 3: [Dihydrolipoyllysine-residue acetyltransferase] S-acetyldihydrolipoyllysine <=> Acetyl-CoA + Enzyme N6-(dihydrolipoyl)lysine. Acetyl-CoA + Enzyme N6-(dihydrolipoyl)lysine <=> CoA + [Dihydrolipoyllysine-residue acetyltransferase] S-acetyldihydrolipoyllysine (R02569, EC 2.3.1.12). Catalysed by pyruvate dehydrogenase E2 component (dihydrolipoyllysine-residue acetyltransferase): EG346_20485.
Alternative to steps 1-3: Pyruvate => Acetyl-CoA. Pyruvate + CoA + NAD+ <=> Acetyl-CoA + CO2 + NADH + H+ (R00209, EC 1.2.1.104). Catalysed by pyruvate dehydrogenase E1 component subunit alpha: pdhA; pyruvate dehydrogenase E1 component subunit beta: EG346_11320; dihydrolipoyl dehydrogenase: lpdA (EG346_14695), lpdA (EG346_17820), lpdA (EG346_22415); pyruvate dehydrogenase E2 component (dihydrolipoyllysine-residue acetyltransferase): EG346_20485.
Step 4: Enzyme N6-(dihydrolipoyl)lysine <=> Enzyme N6-(lipoyl)lysine. Enzyme N6-(dihydrolipoyl)lysine + NAD+ <=> Enzyme N6-(lipoyl)lysine + NADH + H+ (R07618, EC 1.8.1.4). Catalysed by dihydrolipoyl dehydrogenase: lpdA.

[Further reactions]
beta-D-Glucose => beta-D-Glucose 6-phosphate. ATP + beta-D-Glucose <=> ADP + beta-D-Glucose 6-phosphate (R01600, EC 2.7.1.2). Catalysed by glucokinase: glk, EG346_23955; glucokinase: EG346_07010.
alpha-D-Glucose 6-phosphate <=> beta-D-Glucose 6-phosphate (R02739, EC 5.3.1.9). Catalysed by glucose-6-phosphate isomerase: EG346_07745, EG346_19845.
alpha-D-Glucose 6-phosphate <=> beta-D-Fructose 6-phosphate (R02740, EC 5.3.1.9). Catalysed by glucose-6-phosphate isomerase: EG346_07745, EG346_19845.
D-Glyceraldehyde 3-phosphate => 3-Phospho-D-glycerate. D-Glyceraldehyde 3-phosphate + NADP+ + H2O <=> 3-Phospho-D-glycerate + NADPH + H+ (R01058, EC 1.2.1.9). Catalysed by glyceraldehyde-3-phosphate dehydrogenase (NADP+): EG346_16405.
Acetate => Acetyl-CoA. ATP + Acetate + CoA <=> AMP + Diphosphate + Acetyl-CoA (R00235, EC 6.2.1.1). Catalysed by acetyl-CoA synthetase: acs (EG346_22250).
Acetaldehyde <=> Acetate. Acetaldehyde + NAD+ + H2O <=> Acetate + NADH + H+ (R00710, EC 1.2.1.3). Catalysed by aldehyde dehydrogenase (NAD+): EG346_09385, EG346_14600, EG346_18125.
Acetaldehyde <=> Acetate. Acetaldehyde + NADP+ + H2O <=> Acetate + NADPH + H+ (R00711, EC 1.2.1.-). Catalysed by aldehyde dehydrogenase: EG346_13180.
Ethanol <=> Acetaldehyde. Ethanol + NADP+ <=> Acetaldehyde + NADPH + H+ (R00746, EC 1.1.1.2). Catalysed by alcohol dehydrogenase (NADP+): EG346_09705.
Ethanol <=> Acetaldehyde. Ethanol + NAD+ <=> Acetaldehyde + NADH + H+ (R00754, EC 1.1.1.1). Catalysed by alcohol dehydrogenase: EG346_00710; alcohol dehydrogenase, propanol-preferring: adhP (EG346_13185).
D-Glucose 1-phosphate <=> alpha-D-Glucose 6-phosphate (R00959, EC 5.4.2.2). Catalysed by phosphoglucomutase: EG346_18555.

The pathway described above: Glycolysis / Gluconeogenesis - Chryseobacterium carnipullorum
KEGG pathway ccau00010
Class: Metabolism > Carbohydrate metabolism

[Modules complete in this genome]
Glycolysis, core module involving three-carbon compounds (M00002)
Gluconeogenesis, oxaloacetate => fructose-6P (M00003)
Glycolysis (Embden-Meyerhof pathway), glucose => pyruvate (M00001)
Pyruvate oxidation, pyruvate => acetyl-CoA (M00307)
